Organism: Pseudomonas abyssi. Proteins placed by automatic annotation (unreviewed entries).

Sub-pathway: ADP-L-glycero-beta-D-manno-heptose from D-glycero-beta-D-manno-heptose 7-phosphate
Step 3 of 4: D-glycero-beta-D-manno-heptose 1-phosphate adenylyltransferase (EC 2.7.7.70); D-glycero-beta-D-manno-heptose-7-phosphate kinase (EC 2.7.1.167). Genes: hldE (CNQ84_02780, A0A2A3MKW2), hldE (ASB58_02375, A0A395R827)
  D-glycero-beta-D-manno-heptose 1-phosphate + ATP + H(+) = ADP-D-glycero-beta-D-manno-heptose + diphosphate [RHEA:27465]
  D-glycero-beta-D-manno-heptose 7-phosphate + ATP = D-glycero-beta-D-manno-heptose 1,7-bisphosphate + ADP + H(+) [RHEA:27473]

Pathway: ADP-L-glycero-beta-D-manno-heptose biosynthesis (nucleotide-sugar biosynthesis) in Pseudomonas abyssi.
